Glycogen biosynthesis in Mesorhizobium denitrificans

Class: Glycan biosynthesis. Proteins placed by automatic annotation (unreviewed entries).

Member: glucose-1-phosphate adenylyltransferase (EC 2.7.7.27). Genes: glgC (DY251_03995, A0A371XHV3)
  alpha-D-glucose 1-phosphate + ATP + H(+) = ADP-alpha-D-glucose + diphosphate [RHEA:12120]
Member: starch synthase (EC 2.4.1.21). Genes: glgA (DY251_03990, A0A371XHU6)
  [(1->4)-alpha-D-glucosyl](n) + ADP-alpha-D-glucose = [(1->4)-alpha-D-glucosyl](n+1) + ADP + H(+) [RHEA:18189]
Other members. Genes: glgB (DY251_04000, A0A371XHV7)
